Ubiquinone and other terpenoid-quinone biosynthesis - Mycolicibacterium mageritense
KEGG pathway mmat00130
Organism: Mycolicibacterium mageritense (Prokaryotes > Bacteria > Actinomycetota > Mycolicibacterium)
Genes are placed on KEGG's reference pathway by orthology. The organism may not use every step.
Class: Metabolism > Metabolism of cofactors and vitamins

Ubiquinone (UQ), also called coenzyme Q, and plastoquinone (PQ) are electron carriers in oxidative phosphorylation and photosynthesis, respectively. The quinoid nucleus of ubiquinone is derived from the shikimate pathway; 4-hydroxybenzoate is directly formed from chorismate in bacteria, while it can be formed from either chorismate or tyrosine in yeast. The following biosynthesis of terpenoid moiety involves reactions of prenylation, decarboxylation, and three hydroxylations alternating with three methylations. The order of these reactions are somewhat different between bacteria and yeast. Phylloquinone (vitamin K1), menaquinone (vitamin K2), and tocopherol (vitamin E) are fat-soluble vitamins. Phylloquinone is a compound present in all photosynthetic plants serving as a cofactor for photosystem I-mediated electron transport. Menaquinone is an obligatory component of the electron-transfer pathway in bacteria.

## Menaquinone biosynthesis, chorismate (+ polyprenyl-PP) => menaquinol (module M00116, partly present)
(1) Chorismate <=> Isochorismate (R01717, EC 5.4.4.2). Catalysed by isochorismate synthase: MMAGJ_48510.
(2) Isochorismate => 2-Succinyl-5-enolpyruvyl-6-hydroxy-3-cyclohexene-1-carboxylate. Isochorismate + 2-Oxoglutarate <=> 2-Succinyl-5-enolpyruvyl-6-hydroxy-3-cyclohexene-1-carboxylate + CO2 (R08165, EC 2.2.1.9). Catalysed by 2-succinyl-5-enolpyruvyl-6-hydroxy-3-cyclohexene-1-carboxylate synthase: menD (MMAGJ_39970).
(3) 2-Succinyl-5-enolpyruvyl-6-hydroxy-3-cyclohexene-1-carboxylate => (1R,6R)-6-Hydroxy-2-succinylcyclohexa-2,4-diene-1-carboxylate. Reaction R08166. No gene is listed for this step.
(4) (1R,6R)-6-Hydroxy-2-succinylcyclohexa-2,4-diene-1-carboxylate => 2-Succinylbenzoate. 2-Succinylbenzoate + H2O <=> (1R,6R)-6-Hydroxy-2-succinylcyclohexa-2,4-diene-1-carboxylate (R04031, EC 4.2.1.113). Catalysed by o-succinylbenzoate synthase: menC_1 (MMAGJ_39880), menC_2 (MMAGJ_65110).
(5) 2-Succinylbenzoate => 2-Succinylbenzoyl-CoA. ATP + 2-Succinylbenzoate + CoA <=> AMP + Diphosphate + 2-Succinylbenzoyl-CoA (R04030, EC 6.2.1.26). Catalysed by o-succinylbenzoate---CoA ligase: MMAGJ_39520.
(6) 2-Succinylbenzoyl-CoA <=> 1,4-Dihydroxy-2-naphthoyl-CoA. 2-Succinylbenzoyl-CoA <=> 1,4-Dihydroxy-2-naphthoyl-CoA + H2O (R07263, EC 4.1.3.36). Catalysed by naphthoate synthase: menB (MMAGJ_39670).
(7) 1,4-Dihydroxy-2-naphthoyl-CoA => 1,4-Dihydroxy-2-naphthoate. 1,4-Dihydroxy-2-naphthoyl-CoA + H2O <=> 1,4-Dihydroxy-2-naphthoate + CoA (R07262, EC 3.1.2.28). Catalysed by 1,4-dihydroxy-2-naphthoyl-CoA hydrolase: MMAGJ_66610.
(8) 1,4-Dihydroxy-2-naphthoate + all-trans-Polyprenyl diphosphate => Demethylmenaquinol. all-trans-Polyprenyl diphosphate + 1,4-Dihydroxy-2-naphthoate <=> Demethylmenaquinol + Diphosphate + CO2 (R10757, EC 2.5.1.74). Catalysed by 1,4-dihydroxy-2-naphthoate polyprenyltransferase: menA (MMAGJ_39340).
(9) Demethylmenaquinol => Menaquinol. Demethylmenaquinol + S-Adenosyl-L-methionine <=> Menaquinol + S-Adenosyl-L-homocysteine (R09736, EC 2.1.1.163). Catalysed by demethylmenaquinone methyltransferase / 2-methoxy-6-polyprenyl-1,4-benzoquinol methylase: menG_2 (MMAGJ_40040).

## Further reactions
2-Methoxy-6-all-trans-polyprenyl-1,4-benzoquinol => 5-Methoxy-2-methyl-3-(all-trans-polyprenyl)benzene-1,4-diol. S-Adenosyl-L-methionine + 2-Methoxy-6-all-trans-polyprenyl-1,4-benzoquinol <=> S-Adenosyl-L-homocysteine + 5-Methoxy-2-methyl-3-(all-trans-polyprenyl)benzene-1,4-diol (R09737, EC 2.1.1.201). Catalysed by demethylmenaquinone methyltransferase / 2-methoxy-6-polyprenyl-1,4-benzoquinol methylase: menG_2.
4-Hydroxy-3-polyprenylbenzoate => 2-Polyprenylphenol. 2-Polyprenylphenol + CO2 <=> 4-Hydroxy-3-polyprenylbenzoate (R04985, EC 4.1.1.98). Catalysed by flavin prenyltransferase: ubiX (MMAGJ_34590), MMAGJ_45140.
Phylloquinone => Phylloquinol. Phylloquinone + NADH + H+ <=> Phylloquinol + NAD+ (R03816, EC 1.6.5.2). Catalysed by NAD(P)H dehydrogenase (quinone): MMAGJ_71270, MMAGJ_25370, wrbA (MMAGJ_53600).
Menaquinone => Menaquinol. Menaquinone + H+ + NADH <=> Menaquinol + NAD+ (R02964, EC 1.6.5.2). Catalysed by NAD(P)H dehydrogenase (quinone): MMAGJ_71270, MMAGJ_25370, wrbA.
3-(4-Hydroxyphenyl)pyruvate => Homogentisate. 3-(4-Hydroxyphenyl)pyruvate + Oxygen <=> Homogentisate + CO2 (R02521, EC 1.13.11.27). Catalysed by 4-hydroxyphenylpyruvate dioxygenase: MMAGJ_16080.
2-Polyprenyl-6-methoxy-1,4-benzoquinone + S-Adenosyl-L-methionine <=> 2-Polyprenyl-3-methyl-6-methoxy-1,4-benzoquinone + S-Adenosyl-L-homocysteine (R08774). Catalysed by demethylmenaquinone methyltransferase / 2-methoxy-6-polyprenyl-1,4-benzoquinol methylase: menG_2.

## Compounds on the reference map, across all species
L-Tyrosine; 4-Hydroxybenzoate; p-Coumaroyl-CoA; Chorismate; Geranyl diphosphate; Geranylgeranyl diphosphate; Ubiquinol; trans-Cinnamate; Homogentisate; 4-Coumarate; Menaquinone; Isochorismate; 3-(4-Hydroxyphenyl)pyruvate; Phylloquinone; alpha-Tocopherol; gamma-Tocopherol; 2-Succinylbenzoate; 4-Hydroxybenzoyl-CoA; 2-Succinylbenzoyl-CoA; Phylloquinol; 1,4-Dihydroxy-2-naphthoate; (R)-3-(4-Hydroxyphenyl)lactate; 4-(beta-D-Glucosyloxy)benzoate; all-trans-Nonaprenyl diphosphate; Phytyl diphosphate; 2-Polyprenylphenol; (1R,6R)-6-Hydroxy-2-succinylcyclohexa-2,4-diene-1-carboxylate; Menaquinol; all-trans-Polyprenyl diphosphate; 4-Hydroxy-3-polyprenylbenzoate; Vitamin K1 epoxide; Spirodilactone; Geranylhydroquinone; 2-Phytyl-1,4-naphthoquinone; delta-Tocopherol; beta-Tocopherol; alpha-Tocotrienol; beta-Tocotrienol; gamma-Tocotrienol; delta-Tocotrienol; 1,4-Dihydroxy-2-naphthoyl-CoA; 2-Methyl-6-phytylquinol; 2,3-Dimethyl-5-phytylquinol; 2-Succinyl-5-enolpyruvyl-6-hydroxy-3-cyclohexene-1-carboxylate; Plastoquinol-9; Futalosine; Dehypoxanthine futalosine; Cyclic dehypoxanthine futalosine; 1,4-Dihydroxy-6-naphthoate; Shikonin; 2-Polyprenyl-6-hydroxyphenol; 2-Polyprenyl-6-methoxyphenol; 3,4-Dihydroxy-5-polyprenylbenzoate; 3-Methoxy-4-hydroxy-5-polyprenylbenzoate; 2-Methyl-6-solanyl-1,4-benzoquinol; Geranyl-hydroxybenzoate; 3''-Hydroxy-geranylhydroquinone; Deoxyshikonin; Dihydroechinofuran; Dihydroshikonofuran; Demethylmenaquinol; 2-Methoxy-6-all-trans-polyprenyl-1,4-benzoquinol; 5-Methoxy-2-methyl-3-(all-trans-polyprenyl)benzene-1,4-diol; 2,3-Epoxymenaquinone; 6-Geranylgeranyl-2-methylbenzene-1,4-diol; 6-Geranylgeranyl-2,3-dimethylbenzene-1,4-diol; 3-[(1-Carboxyvinyl)oxy]benzoate; 6-Amino-6-deoxyfutalosine; Demethylphylloquinol; 3-Demethylubiquinol; 2-Carboxy-1,4-naphthoquinone

## Related pathways
Oxidative phosphorylation; Phenylalanine, tyrosine and tryptophan biosynthesis; Terpenoid backbone biosynthesis
